Organism: Solanum tuberosum
Source: MapMan bin assignment (PLAZA 5.0)

Genes assigned to this bin (1):
- PGSC0003DMG401000020

MapMan bin: Cellular respiration > tricarboxylic acid cycle > mitochondrial NAD-dependent malic enzyme
Identifier: 2.3.9
Parent bin: Cellular respiration > tricarboxylic acid cycle
